Pathway: Exopolysaccharide biosynthesis - Streptomyces phaeolivaceus
KEGG pathway sphv00543
Organism: Streptomyces phaeolivaceus (Prokaryotes > Bacteria > Actinomycetota > Streptomyces)
Genes are placed on KEGG's reference pathway by orthology. The organism may not use every step.
Class: Metabolism > Glycan biosynthesis and metabolism

[Genes]
- F9278_26355: undecaprenyl/decaprenyl-phosphate alpha-N-acetylglucosaminyl 1-phosphate transferase [K02851; EC 2.7.8.33, 2.7.8.35]
- F9278_33855: undecaprenyl/decaprenyl-phosphate alpha-N-acetylglucosaminyl 1-phosphate transferase [K02851; EC 2.7.8.33, 2.7.8.35]
